Organism: Allomuricauda ruestringensis DSM 13258. Proteins placed by automatic annotation (unreviewed entries).

Other members. Genes: Murru_2176 (G2PMB8)

Pathway: dimethylallyl diphosphate biosynthesis (isoprenoid biosynthesis) in Allomuricauda ruestringensis DSM 13258.
